Phenylalanine, tyrosine and tryptophan biosynthesis - Pseudodesulfovibrio portus
KEGG pathway ppor00400
Organism: Pseudodesulfovibrio portus (Prokaryotes > Bacteria > Thermodesulfobacteriota > Pseudodesulfovibrio)
Genes are placed on KEGG's reference pathway by orthology. The organism may not use every step.
Class: Metabolism > Amino acid metabolism

## Tryptophan biosynthesis, chorismate => tryptophan (module M00023, complete in this genome)
1) Chorismate => Anthranilate. Chorismate + Ammonia <=> Anthranilate + Pyruvate + H2O (R00985, EC 4.1.3.27). Catalysed by anthranilate synthase component I: JCM14722_26330; anthranilate synthase component II: trpG (JCM14722_26320). Alternatively: Chorismate + L-Glutamine <=> Anthranilate + Pyruvate + L-Glutamate (R00986, EC 4.1.3.27). Catalysed by anthranilate synthase component I: JCM14722_26330; anthranilate synthase component II: trpG.
2) Anthranilate <=> N-(5-Phospho-D-ribosyl)anthranilate. N-(5-Phospho-D-ribosyl)anthranilate + Diphosphate <=> Anthranilate + 5-Phospho-alpha-D-ribose 1-diphosphate (R01073, EC 2.4.2.18). Catalysed by anthranilate phosphoribosyltransferase: trpD (JCM14722_26310).
3) N-(5-Phospho-D-ribosyl)anthranilate <=> 1-(2-Carboxyphenylamino)-1-deoxy-D-ribulose 5-phosphate (R03509, EC 5.3.1.24). Catalysed by phosphoribosylanthranilate isomerase: trpF (JCM14722_26290).
4) 1-(2-Carboxyphenylamino)-1-deoxy-D-ribulose 5-phosphate <=> Indoleglycerol phosphate. 1-(2-Carboxyphenylamino)-1-deoxy-D-ribulose 5-phosphate <=> Indoleglycerol phosphate + CO2 + H2O (R03508, EC 4.1.1.48). Catalysed by indole-3-glycerol phosphate synthase: trpC (JCM14722_26300).
5) Indoleglycerol phosphate <=> L-Tryptophan. L-Serine + Indoleglycerol phosphate <=> L-Tryptophan + D-Glyceraldehyde 3-phosphate + H2O (R02722, EC 4.2.1.20). Catalysed by tryptophan synthase alpha chain: trpA (JCM14722_26270); tryptophan synthase beta chain: trpB-2 (JCM14722_26280); tryptophan synthase beta chain: trpB2 (JCM14722_26920).

## Shikimate pathway, phosphoenolpyruvate + erythrose-4P => chorismate (module M00022, partly present)
1) Phosphoenolpyruvate + D-Erythrose 4-phosphate => 2-Dehydro-3-deoxy-D-arabino-heptonate 7-phosphate. Reaction R01826. No gene is listed for this step.
2) 2-Dehydro-3-deoxy-D-arabino-heptonate 7-phosphate => 3-Dehydroquinate. Reaction R03083. No gene is listed for this step.
3) 3-Dehydroquinate <=> 3-Dehydroshikimate. 3-Dehydroquinate <=> 3-Dehydroshikimate + H2O (R03084, EC 4.2.1.10). Catalysed by 3-dehydroquinate dehydratase II: aroQ (JCM14722_01820).
4) 3-Dehydroshikimate <=> Shikimate. Reaction R02413. No gene is listed for this step.
5) Shikimate => Shikimate 3-phosphate. ATP + Shikimate <=> ADP + Shikimate 3-phosphate (R02412, EC 2.7.1.71). Catalysed by shikimate kinase: aroK-2 (JCM14722_13100), aroK (JCM14722_05930).
6) Shikimate 3-phosphate <=> 5-O-(1-Carboxyvinyl)-3-phosphoshikimate. Phosphoenolpyruvate + Shikimate 3-phosphate <=> Orthophosphate + 5-O-(1-Carboxyvinyl)-3-phosphoshikimate (R03460, EC 2.5.1.19). Catalysed by 3-phosphoshikimate 1-carboxyvinyltransferase: aroA (JCM14722_26350).
7) 5-O-(1-Carboxyvinyl)-3-phosphoshikimate => Chorismate. 5-O-(1-Carboxyvinyl)-3-phosphoshikimate <=> Chorismate + Orthophosphate (R01714, EC 4.2.3.5). Catalysed by chorismate synthase: aroC (JCM14722_05900).

## Tyrosine biosynthesis, chorismate => HPP => tyrosine (module M00025, partly present)
1) Chorismate <=> Prephenate (R01715, EC 5.4.99.5). Catalysed by chorismate mutase / prephenate dehydratase: JCM14722_26360.
2) Prephenate <=> 3-(4-Hydroxyphenyl)pyruvate. Prephenate + NAD+ <=> 3-(4-Hydroxyphenyl)pyruvate + CO2 + NADH + H+ (R01728, EC 1.3.1.12). Catalysed by prephenate dehydrogenase: JCM14722_26340.
3) 3-(4-Hydroxyphenyl)pyruvate <=> L-Tyrosine. L-Tyrosine + 2-Oxoglutarate <=> 3-(4-Hydroxyphenyl)pyruvate + L-Glutamate (R00734, EC 2.6.1.1, 2.6.1.9). Catalysed by aspartate aminotransferase: aspB (JCM14722_21280); histidinol-phosphate aminotransferase: hisC (JCM14722_15560); aspartate aminotransferase: JCM14722_13380.

## Further reactions
* Prephenate => Phenylpyruvate. Prephenate <=> Phenylpyruvate + H2O + CO2 (R01373, EC 4.2.1.51). Catalysed by chorismate mutase / prephenate dehydratase: JCM14722_26360.
* Phenylpyruvate <=> L-Phenylalanine. L-Phenylalanine + 2-Oxoglutarate <=> Phenylpyruvate + L-Glutamate (R00694, EC 2.6.1.1, 2.6.1.9). Catalysed by aspartate aminotransferase: aspB; histidinol-phosphate aminotransferase: hisC; aspartate aminotransferase: JCM14722_13380.
* L-Arogenate => L-Phenylalanine. L-Arogenate <=> L-Phenylalanine + H2O + CO2 (R00691, EC 4.2.1.51). Catalysed by chorismate mutase / prephenate dehydratase: JCM14722_26360.
* Indoleglycerol phosphate <=> Indole. Indoleglycerol phosphate <=> Indole + D-Glyceraldehyde 3-phosphate (R02340, EC 4.2.1.20). Catalysed by tryptophan synthase alpha chain: trpA; tryptophan synthase beta chain: trpB-2; tryptophan synthase beta chain: trpB2.
* Indole => L-Tryptophan. L-Serine + Indole <=> L-Tryptophan + H2O (R00674, EC 4.2.1.20). Catalysed by tryptophan synthase alpha chain: trpA; tryptophan synthase beta chain: trpB-2; tryptophan synthase beta chain: trpB2.
* 6-Deoxy-5-ketofructose 1-phosphate + L-Aspartate 4-semialdehyde => 2-Amino-3,7-dideoxy-D-threo-hept-6-ulosonic acid. L-Aspartate 4-semialdehyde + 6-Deoxy-5-ketofructose 1-phosphate <=> 2-Amino-3,7-dideoxy-D-threo-hept-6-ulosonic acid + Hydroxypyruvaldehyde phosphate (R08568, EC 2.2.1.10). Catalysed by fructose-bisphosphate aldolase / 2-amino-3,7-dideoxy-D-threo-hept-6-ulosonate synthase: aroA'_3 (JCM14722_26380), aroA'_1 (JCM14722_05550).
* 2-Amino-3,7-dideoxy-D-threo-hept-6-ulosonic acid => 3-Dehydroquinate. 2-Amino-3,7-dideoxy-D-threo-hept-6-ulosonic acid + H2O + NAD+ <=> 3-Dehydroquinate + Ammonia + NADH + H+ (R08569, EC 1.4.1.24). Catalysed by 3-dehydroquinate synthase II: JCM14722_26370.

## Modules complete in this genome
* Tryptophan biosynthesis, chorismate => tryptophan (M00023)
